L-homocysteine biosynthesis in Campylorhamphus procurvoides

Class: Amino-acid biosynthesis. Proteins placed by automatic annotation (unreviewed entries).

Sub-pathway: L-homocysteine from S-adenosyl-L-homocysteine
Step 1 of 1: adenosylhomocysteinase (EC 3.13.2.1). Genes: Ahcyb (CAMPRO_R07708, A0A851MPE4)
  S-adenosyl-L-homocysteine + H2O = L-homocysteine + adenosine [RHEA:21708]
